Thiamine diphosphate biosynthesis in Faecalibaculum rodentium

Class: Cofactor biosynthesis. Proteins placed by automatic annotation (unreviewed entries).

Member: tRNA uracil 4-sulfurtransferase (EC 2.8.1.4). Genes: thiI (AALO17_19530, A0A140DWR0)
  [ThiI sulfur-carrier protein]-S-sulfanyl-L-cysteine + a uridine in tRNA + 2 reduced [2Fe-2S]-[ferredoxin] + ATP + H(+) = [ThiI sulfur-carrier protein]-L-cysteine + a 4-thiouridine in tRNA + 2 oxidized [2Fe-2S]-[ferredoxin] + AMP + diphosphate [RHEA:24176]
  [ThiS sulfur-carrier protein]-C-terminal Gly-Gly-AMP + S-sulfanyl-L-cysteinyl-[cysteine desulfurase] + AH2 = [ThiS sulfur-carrier protein]-C-terminal-Gly-aminoethanethioate + L-cysteinyl-[cysteine desulfurase] + A + AMP + 2 H(+) [RHEA:43340]
